L-serine biosynthesis in Brumicola pallidula DSM 14239 = ACAM 615

Class: Amino-acid biosynthesis. Proteins placed by automatic annotation (unreviewed entries).

Sub-pathway: L-serine from 3-phospho-D-glycerate
Step 1 of 3: phosphoglycerate dehydrogenase (EC 1.1.1.95); 2-oxoglutarate reductase (EC 1.1.1.399). Genes: serA (GPAL_2714, K7A217)
  (2R)-3-phosphoglycerate + NAD(+) = 3-phosphooxypyruvate + NADH + H(+) [RHEA:12641]
  (R)-2-hydroxyglutarate + NAD(+) = 2-oxoglutarate + NADH + H(+) [RHEA:49612]
Step 2 of 3: phosphoserine transaminase (EC 2.6.1.52). Genes: serC (GPAL_2478, K7A1G5)
  O-phospho-L-serine + 2-oxoglutarate = 3-phosphooxypyruvate + L-glutamate [RHEA:14329]
  4-(phosphooxy)-L-threonine + 2-oxoglutarate = (R)-3-hydroxy-2-oxo-4-phosphooxybutanoate + L-glutamate [RHEA:16573]
Step 3 of 3: phosphoserine phosphatase (EC 3.1.3.3). Genes: serB (GPAL_1166, K6Y5I2)
  O-phospho-D-serine + H2O = D-serine + phosphate [RHEA:24873]
  O-phospho-L-serine + H2O = L-serine + phosphate [RHEA:21208]
